Organism: Rattus norvegicus (translated from human by orthology)

Regulation collected from pathway and interaction resources:
1. Cdk1 (Cyclin-dependent kinase 1) activates [this gene product] [BioGRID, HINT, HPRD, PhosphoPoint, PhosphoSite, REACH, RLIMS-P, SIGNOR, SPIKE, iPTMnet, phosphoELM; PMID 10077596, 24013421, 26323689, 28380042, 16189514]
2. Ttk inhibits [this gene product] [PhosphoSite, REACH, RLIMS-P, SIGNOR; PMID 24013421, 28380042]
3. Plk1 activates [this gene product] [PhosphoSite, RLIMS-P, SIGNOR, iPTMnet; PMID 26323689]
4. Phosphorylation at Ser414 by Ttk [PhosphoSite, RLIMS-P, SIGNOR; PMID 28380042]
5. Binding partners, no direction known: A0A8I5ZYY0 [BioGRID, HINT; PMID 36197973, 24013421]; A6J3X1 [BioGRID, HINT; PMID 36197973, 24013421]; A6KLN9 [BioGRID, HINT; PMID 36197973, 24013421]; A6KNB5 [BioGRID, HINT; PMID 36197973, 24013421]; H2ac18 [BioGRID, HINT; PMID 36197973, 24013421]; H2ac25 [BioGRID, HINT; PMID 36197973, 24013421]; H2aj [BioGRID, HINT; PMID 36197973, 24013421]; Hist1h2anl2 [BioGRID, HINT; PMID 36197973, 24013421]; Ubc [BioGRID, HINT; PMID 32110315, 15171253, 22195557, 28190767, 29576527, 34642328]

Target: Usp16
Identifier: Q2KJ09
Protein name: Ubiquitin carboxyl-terminal hydrolase 16